One subsystem of AGORA2 Flavonifractor plautii ERR2221213, a genome-scale metabolic model of Flavonifractor plautii ERR2221213, version 2.01: 15 reactions and 20 genes.

reaction | equation | compartment | EC | gene rule | PMID
aspartate kinase, irreversible | L-aspartate + ATP → 4-Phospho-L-aspartate + ADP | cytosol | - | ERR2221213.contigs.RAST.CDS.885 | -
aspartate-semialdehyde dehydrogenase | L-Aspartate 4-semialdehyde + Nicotinamide adenine dinucleotide phosphate + hydrogenphosphate ⇌ 4-Phospho-L-aspartate + proton + Nicotinamide adenine dinucleotide phosphate - reduced | cytosol | 1.2.1.11 | ERR2221213.contigs.RAST.CDS.2120 | -
homoserine dehydrogenase (NADH) | L-homoserine + Nicotinamide adenine dinucleotide ⇌ L-Aspartate 4-semialdehyde + proton + Nicotinamide adenine dinucleotide - reduced | cytosol | 1.1.1.3 | ERR2221213.contigs.RAST.CDS.886 | -
homoserine dehydrogenase (NADPH) | L-homoserine + Nicotinamide adenine dinucleotide phosphate ⇌ L-Aspartate 4-semialdehyde + proton + Nicotinamide adenine dinucleotide phosphate - reduced | cytosol | 1.1.1.3 | ERR2221213.contigs.RAST.CDS.886 | -
homoserine kinase | ATP + L-homoserine → ADP + proton + O-phosphonato-L-homoserine(2-) | cytosol | 2.7.1.39 | ERR2221213.contigs.RAST.CDS.330 | -
Threonine Synthase | Water + O-phosphonato-L-homoserine(2-) → hydrogenphosphate + L-threonine | cytosol | 4.2.3.1 | ERR2221213.contigs.RAST.CDS.1015 or ERR2221213.contigs.RAST.CDS.1819 | -
Threonine aldolase | L-threonine → Acetaldehyde + Glycine | cytosol | - | ERR2221213.contigs.RAST.CDS.3782 | -
glycine-cleavage complex | Glycine + proton + Lipoylprotein → S-Aminomethyldihydrolipoylprotein + Carbon dioxide | cytosol | 1.4.4.2 | ERR2221213.contigs.RAST.CDS.486 or ERR2221213.contigs.RAST.CDS.485 | -
glycine cleavage complex | S-Aminomethyldihydrolipoylprotein + 5,6,7,8-Tetrahydrofolate → Dihydrolipolprotein + 5,10-Methylenetetrahydrofolate + Ammonium | cytosol | 2.1.2.10 | ERR2221213.contigs.RAST.CDS.484 and ERR2221213.contigs.RAST.CDS.483 | -
glycine-cleavage complex | Dihydrolipolprotein + Nicotinamide adenine dinucleotide → proton + Lipoylprotein + Nicotinamide adenine dinucleotide - reduced | cytosol | 1.8.1.4 | (unknown gene and ERR2221213.contigs.RAST.CDS.484) or (ERR2221213.contigs.RAST.CDS.485 and ERR2221213.contigs.RAST.CDS.486 and ERR2221213.contigs.RAST.CDS.484) | -
Glycine Hydroxymethyltransferase, Reversible | L-serine + 5,6,7,8-Tetrahydrofolate ⇌ Glycine + Water + 5,10-Methylenetetrahydrofolate | cytosol | 2.1.2.1 | ERR2221213.contigs.RAST.CDS.3063 | -
L-Threonine Deaminase | L-threonine → 2-Oxobutanoate + Ammonium | cytosol | 4.3.1.19 | ERR2221213.contigs.RAST.CDS.2652 | -
3-Phospho-D-glycerateNAD+ 2-oxidoreductase | 3-Phospho-D-glycerate + Nicotinamide adenine dinucleotide ⇌ 3-phosphonatooxypyruvate(3-) + proton + Nicotinamide adenine dinucleotide - reduced | cytosol | 1.1.1.95 | ERR2221213.contigs.RAST.CDS.267 or ERR2221213.contigs.RAST.CDS.3601 or ERR2221213.contigs.RAST.CDS.4204 or ERR2221213.contigs.RAST.CDS.3848 | -
Phosphoserine Transaminase | 3-phosphonatooxypyruvate(3-) + L-glutamate → 2-Oxoglutarate + O-Phospho-L-serine | cytosol | 2.6.1.52 | ERR2221213.contigs.RAST.CDS.4206 or ERR2221213.contigs.RAST.CDS.4205 | -
Phosphoserine Phosphatase (L-Serine) | Water + O-Phospho-L-serine → hydrogenphosphate + L-serine | cytosol | 3.1.3.3 | ERR2221213.contigs.RAST.CDS.3710 or ERR2221213.contigs.RAST.CDS.330 | -

Subsystem: Glycine, serine, alanine, and threonine metabolism